XMP biosynthesis via salvage pathway in Paenibacillus catalpae

Class: Purine metabolism. Proteins placed by automatic annotation (unreviewed entries).

Sub-pathway: XMP from xanthine
Step 1 of 1: xanthine phosphoribosyltransferase (EC 2.4.2.22). Genes: xpt (SAMN05216378_0456, A0A1I1TCP4), xpt (SAMN05216378_4622, A0A1I2F0V0), xpt (SAMN05216378_5769, A0A1I2HFD9)
  XMP + diphosphate = xanthine + 5-phospho-alpha-D-ribose 1-diphosphate [RHEA:10800]
